L-methionine biosynthesis via de novo pathway in Aquabacterium lacunae

Class: Amino-acid biosynthesis. Proteins placed by automatic annotation (unreviewed entries).

Sub-pathway: L-homoserine from L-aspartate
Step 1 of 3: aspartate kinase (EC 2.7.2.4). Genes: EYS42_13995 (A0A4Q9H303)
  L-aspartate + ATP = 4-phospho-L-aspartate + ADP [RHEA:23776]
Step 2 of 3: aspartate-semialdehyde dehydrogenase (EC 1.2.1.11). Genes: asd (EYS42_06810, A0A4Q9H0P7)
  L-aspartate 4-semialdehyde + phosphate + NADP(+) = 4-phospho-L-aspartate + NADPH + H(+) [RHEA:24284]

Sub-pathway: O-succinyl-L-homoserine from L-homoserine
Step 1 of 1: homoserine O-succinyltransferase (EC 2.3.1.46). Genes: metXS (EYS42_08590, A0A4Q9GZ51)
  L-homoserine + succinyl-CoA = O-succinyl-L-homoserine + CoA [RHEA:22008]

Sub-pathway: L-homocysteine from O-succinyl-L-homoserine
Step 1 of 1. Genes: metZ (EYS42_06755, A0A4Q9H145)
  O-succinyl-L-homoserine + hydrogen sulfide = L-homocysteine + succinate [RHEA:27826]

Sub-pathway: L-methionine from L-homocysteine (MetE route)
Step 1 of 1: 5-methyltetrahydropteroyltriglutamate--homocysteine S-methyltransferase (EC 2.1.1.14). Genes: metE (EYS42_09325, A0A4Q9GZH4)
  5-methyltetrahydropteroyltri-L-glutamate + L-homocysteine = tetrahydropteroyltri-L-glutamate + L-methionine [RHEA:21196]

Sub-pathway: L-methionine from L-homocysteine (MetH route)
Step 1 of 1: methionine synthase (EC 2.1.1.13). Genes: metH (EYS42_08450, A0A4Q9H198)
  (6S)-5-methyl-5,6,7,8-tetrahydrofolate + L-homocysteine = (6S)-5,6,7,8-tetrahydrofolate + L-methionine [RHEA:11172]

Not placed at a step:
Other members. Genes: EYS42_05785 (A0A4Q9H4Y0)
